RNA biosynthesis > RNA polymerase II-dependent transcription > pre-initiation complex > TFIIh basal transcription factor complex
Chondrus crispus, MapMan bin assignment (Mercator4 X4, Ensembl Plants 39)

Identifier: 15.3.2.6
Parent bin: RNA biosynthesis > RNA polymerase II-dependent transcription > pre-initiation complex
Child terms with annotated genes: RNA biosynthesis > RNA polymerase II-dependent transcription > pre-initiation complex > TFIIh basal transcription factor complex > XPD-type subunit (2); RNA biosynthesis > RNA polymerase II-dependent transcription > pre-initiation complex > TFIIh basal transcription factor complex > SSL1-type subunit (1); RNA biosynthesis > RNA polymerase II-dependent transcription > pre-initiation complex > TFIIh basal transcription factor complex > SSL2/XPB-type subunit (1); RNA biosynthesis > RNA polymerase II-dependent transcription > pre-initiation complex > TFIIh basal transcription factor complex > TFB2-type subunit (1); RNA biosynthesis > RNA polymerase II-dependent transcription > pre-initiation complex > TFIIh basal transcription factor complex > TFB3-type subunit (1); RNA biosynthesis > RNA polymerase II-dependent transcription > pre-initiation complex > TFIIh basal transcription factor complex > TFB4-type subunit (1)

RNA biosynthesis > RNA polymerase II-dependent transcription > pre-initiation complex > TFIIh basal transcription factor complex > XPD-type subunit (2):
CHC_T00003332001 CHC_T00005127001

RNA biosynthesis > RNA polymerase II-dependent transcription > pre-initiation complex > TFIIh basal transcription factor complex > SSL1-type subunit (1):
- CHC_T00002195001 (hypothetical protein)

RNA biosynthesis > RNA polymerase II-dependent transcription > pre-initiation complex > TFIIh basal transcription factor complex > SSL2/XPB-type subunit (1):
CHC_T00003258001

RNA biosynthesis > RNA polymerase II-dependent transcription > pre-initiation complex > TFIIh basal transcription factor complex > TFB2-type subunit (1):
CHC_T00007214001

RNA biosynthesis > RNA polymerase II-dependent transcription > pre-initiation complex > TFIIh basal transcription factor complex > TFB3-type subunit (1):
- CHC_T00006438001 (hypothetical protein)

RNA biosynthesis > RNA polymerase II-dependent transcription > pre-initiation complex > TFIIh basal transcription factor complex > TFB4-type subunit (1):
- CHC_T00002345001 (hypothetical protein)
